Organism: Ostreibacterium oceani. Proteins placed by automatic annotation (unreviewed entries).

Sub-pathway: L-leucine from 3-methyl-2-oxobutanoate
Step 1 of 4: 2-isopropylmalate synthase (EC 2.3.3.13). Genes: leuA (GCU85_00170, A0A6N7EVP7)
  3-methyl-2-oxobutanoate + acetyl-CoA + H2O = (2S)-2-isopropylmalate + CoA + H(+) [RHEA:21524]
Step 2 of 4: 3-isopropylmalate dehydratase (EC 4.2.1.33). Genes: leuD (GCU85_08670, A0A6N7F068), leuC (GCU85_08665, A0A6N7F4H7)
  (2R,3S)-3-isopropylmalate = (2S)-2-isopropylmalate [RHEA:32287]
Step 3 of 4: 3-isopropylmalate dehydrogenase (EC 1.1.1.85). Genes: leuB (GCU85_08680, A0A6N7EZK8)
  (2R,3S)-3-isopropylmalate + NAD(+) = 4-methyl-2-oxopentanoate + CO2 + NADH [RHEA:32271]

Pathway: L-leucine biosynthesis (amino-acid biosynthesis) in Ostreibacterium oceani.
